Amino sugar and nucleotide sugar metabolism - Neodiprion fabricii
KEGG pathway nfb00520
Organism: Neodiprion fabricii (Eukaryotes > Animals > Insects > Hymenoptera)
Projected from a reference pathway through KEGG orthologs, so not all of it need apply to this organism.
Class: Metabolism > Carbohydrate metabolism

## UDP-GlcNAc biosynthesis, eukaryotes, Fru-6P => UDP-GlcNAc (module M00892, complete in this genome)
1) D-Fructose 6-phosphate => D-Glucosamine 6-phosphate. L-Glutamine + D-Fructose 6-phosphate <=> L-Glutamate + D-Glucosamine 6-phosphate (R00768, EC 2.6.1.16). Catalysed by glutamine---fructose-6-phosphate transaminase (isomerizing): 124179466.
2) D-Glucosamine 6-phosphate => N-Acetyl-D-glucosamine 6-phosphate. Acetyl-CoA + D-Glucosamine 6-phosphate <=> CoA + N-Acetyl-D-glucosamine 6-phosphate (R02058, EC 2.3.1.4). Catalysed by glucosamine-phosphate N-acetyltransferase: Gnpnat (124181297).
3) N-Acetyl-D-glucosamine 6-phosphate <=> N-Acetyl-alpha-D-glucosamine 1-phosphate (R08193, EC 5.4.2.3). Catalysed by phosphoacetylglucosamine mutase: nst (124180440).
4) N-Acetyl-alpha-D-glucosamine 1-phosphate => UDP-N-acetyl-alpha-D-glucosamine. UTP + N-Acetyl-alpha-D-glucosamine 1-phosphate <=> Diphosphate + UDP-N-acetyl-alpha-D-glucosamine (R00416, EC 2.7.7.23). Catalysed by UDP-N-acetylglucosamine/UDP-N-acetylgalactosamine diphosphorylase: mmy (124180569).

## UDP-Glc biosynthesis, Glc => UDP-Glc (module M00549, complete in this genome)
1) alpha-D-Glucose => alpha-D-Glucose 6-phosphate. ATP + alpha-D-Glucose <=> ADP + alpha-D-Glucose 6-phosphate (R01786, EC 2.7.1.1). Catalysed by hexokinase: 124180820, Hex-A (124184316).
2) alpha-D-Glucose 6-phosphate <=> D-Glucose 1-phosphate. D-Glucose 1-phosphate <=> alpha-D-Glucose 6-phosphate (R00959, EC 5.4.2.2). Catalysed by phosphoglucomutase: Pgm1 (124187775); phosphoglucomutase / phosphopentomutase: Pgm2a (124178785).
3) D-Glucose 1-phosphate <=> UDP-glucose. UTP + D-Glucose 1-phosphate <=> Diphosphate + UDP-glucose (R00289, EC 2.7.7.9). Catalysed by UTP--glucose-1-phosphate uridylyltransferase: UGP (124181558).

## GDP-Man biosynthesis, Man => GDP-Man (module M01015, complete in this genome)
1) D-Mannose => D-Mannose 6-phosphate. ATP + D-Mannose <=> ADP + D-Mannose 6-phosphate (R01326, EC 2.7.1.1). Catalysed by hexokinase: 124180820, Hex-A.
2) D-Mannose 6-phosphate <=> D-Mannose 1-phosphate (R01818, EC 5.4.2.8). Catalysed by phosphomannomutase: Pmm2 (124183574).
3) D-Mannose 1-phosphate <=> GDP-mannose. GTP + D-Mannose 1-phosphate <=> Diphosphate + GDP-mannose (R00885, EC 2.7.7.13). Catalysed by mannose-1-phosphate guanylyltransferase: Gmppa (124179042), Gmppb (124181691).

## UDP-Gal biosynthesis, Gal => UDP-Gal (module M00554, complete in this genome)
1) alpha-D-Galactose => alpha-D-Galactose 1-phosphate. ATP + alpha-D-Galactose <=> ADP + alpha-D-Galactose 1-phosphate (R01092, EC 2.7.1.6). Catalysed by galactokinase: 124176284, 124187048.
2) alpha-D-Galactose 1-phosphate <=> UDP-alpha-D-galactose. UDP-glucose + alpha-D-Galactose 1-phosphate <=> D-Glucose 1-phosphate + UDP-alpha-D-galactose (R00955, EC 2.7.7.12). Catalysed by UDPglucose--hexose-1-phosphate uridylyltransferase: Galt (124187227).

## UDP-Xyl/L-Ara biosynthesis, UDP-Glc => UDP-Xyl => UDP-L-Ala (module M00997, partly present)
1) UDP-glucose => UDP-glucuronate. UDP-glucose + H2O + 2 NAD+ <=> UDP-glucuronate + 2 NADH + 2 H+ (R00286, EC 1.1.1.22). Catalysed by UDPglucose 6-dehydrogenase: sgl (124176221).
2) UDP-glucuronate => UDP-D-xylose. UDP-glucuronate <=> UDP-D-xylose + CO2 (R01384, EC 4.1.1.35). Catalysed by UDP-glucuronate decarboxylase: Uxs (124181161).
3) UDP-D-xylose <=> UDP-L-arabinose. Reaction R01473. No gene is listed for this step.

## Further reactions
* N-Acetyl-alpha-D-galactosamine 1-phosphate <=> UDP-N-acetyl-D-galactosamine. UTP + N-Acetyl-alpha-D-galactosamine 1-phosphate <=> Diphosphate + UDP-N-acetyl-D-galactosamine (R10183, EC 2.7.7.83). Catalysed by UDP-N-acetylglucosamine/UDP-N-acetylgalactosamine diphosphorylase: mmy.
* N-Acetyl-D-glucosamine => N-Acetyl-D-glucosamine 6-phosphate. ATP + N-Acetyl-D-glucosamine <=> ADP + N-Acetyl-D-glucosamine 6-phosphate (R01201, EC 2.7.1.59). Catalysed by N-acetylglucosamine kinase: Nagk (124186964).
* D-Fructose 6-phosphate <=> D-Mannose 6-phosphate. D-Mannose 6-phosphate <=> D-Fructose 6-phosphate (R00772, EC 5.3.1.8). Catalysed by mannose-6-phosphate isomerase: Mpi (124183249).
* UDP-glucose <=> UDP-alpha-D-galactose (R00291, EC 5.1.3.2). Catalysed by UDP-glucose 4-epimerase: Gale (124178526), 124186721.
* D-Glucosamine 6-phosphate => D-Fructose 6-phosphate. D-Glucosamine 6-phosphate + H2O <=> D-Fructose 6-phosphate + Ammonia (R00765, EC 3.5.99.6). Catalysed by glucosamine-6-phosphate deaminase: Oscillin (124184476).
* UDP-N-acetyl-alpha-D-glucosamine => Chitin. UDP-N-acetyl-alpha-D-glucosamine + Chitin <=> UDP + Chitin (R02335, EC 2.4.1.16). Catalysed by chitin synthase: 124182378, 124182379, kkv (124183205).
* Chitin => N-Acetyl-D-glucosamine. Chitin + H2O <=> N-Acetyl-D-glucosamine + Chitin (R01206, EC 3.2.1.14). Catalysed by chitinase: 124175989, Cht7 (124176525), 124179667, 124180897, 124185323, 124188107, 124188108, 124188109.
* N-Acetyl-D-glucosamine 6-phosphate => D-Glucosamine 6-phosphate. N-Acetyl-D-glucosamine 6-phosphate + H2O <=> D-Glucosamine 6-phosphate + Acetate (R02059, EC 3.5.1.25). Catalysed by N-acetylglucosamine-6-phosphate deacetylase: 124185195.
* D-Glucosamine => D-Glucosamine 6-phosphate. ATP + D-Glucosamine <=> ADP + D-Glucosamine 6-phosphate (R01961, EC 2.7.1.1). Catalysed by hexokinase: 124180820, Hex-A.
* Chitin => Chitobiose. Chitin + H2O <=> Chitobiose + Chitin (R02334, EC 3.2.1.14). Catalysed by chitinase: 124175989, Cht7, 124179667, 124180897, 124185323, 124188107, 124188108, 124188109.
* Chitobiose => N-Acetyl-D-glucosamine. Chitobiose + H2O <=> 2 N-Acetyl-D-glucosamine (R00022, EC 3.2.1.52). Catalysed by hexosaminidase: 124175459, Hexo1 (124179926), 124185192.
* alpha-D-Glucose 6-phosphate <=> beta-D-Fructose 6-phosphate (R02740, EC 5.3.1.9). Catalysed by glucose-6-phosphate isomerase: Pgi (124177122).
* alpha-D-Glucose 6-phosphate <=> D-Fructose 6-phosphate (R13199, EC 5.3.1.9). Catalysed by glucose-6-phosphate isomerase: Pgi.
* D-Fructose => D-Fructose 6-phosphate. ATP + D-Fructose <=> ADP + D-Fructose 6-phosphate (R00760, EC 2.7.1.1). Catalysed by hexokinase: 124180820, Hex-A.
* N-Acetyl-D-galactosamine => N-Acetyl-alpha-D-galactosamine 1-phosphate. N-Acetyl-D-galactosamine + ATP <=> N-Acetyl-alpha-D-galactosamine 1-phosphate + ADP (R08967, EC 2.7.1.157). Catalysed by N-acetylgalactosamine kinase: Galk (124175423).

## Compounds on the reference map, across all species
UDP-glucose; D-Glucose; UDP-N-acetyl-alpha-D-glucosamine; UDP-alpha-D-galactose; D-Fructose 6-phosphate; D-Fructose; GDP-mannose; D-Glucose 1-phosphate; CMP-N-acetylneuraminate; N-Acetyl-D-glucosamine; D-Mannose; UDP-glucuronate; D-Xylose; UDP-D-xylose; D-Glucuronate; UDP-N-acetyl-D-galactosamine; D-Arabinose; L-Arabinose; alpha-D-Glucose; N-Acetylneuraminate; D-Mannose 6-phosphate; GDP-L-fucose; D-Glucosamine; D-Galacturonate; D-Glucosamine 6-phosphate; N-Acetyl-D-glucosamine 6-phosphate; GDP-glucose; alpha-D-Galactose 1-phosphate; Chitin; ADP-glucose; CDP-glucose; UDP-D-galacturonate; D-Mannose 1-phosphate; N-Acetyl-D-mannosamine; alpha-D-Glucose 6-phosphate; Pectin; Chitosan; UDP-L-arabinose; GDP-D-mannuronate; alpha-D-Galactose; Ferricytochrome b5; Ferrocytochrome b5; L-Fucose; UDP-N-acetylmuramate; N-Acetyl-D-galactosamine; UDP-N-acetyl-D-mannosamine; CDP-4-dehydro-6-deoxy-D-glucose; GDP-4-dehydro-6-deoxy-D-mannose; UDP-apiose; Chitobiose; CDP-abequose; UDP-L-rhamnose; GDP-L-galactose; 1,4-beta-D-Xylan; Arabinan; N-Acetylmuramate; GDP-6-deoxy-D-talose; L-Fucose 1-phosphate; GDP-6-deoxy-D-mannose; N-Glycoloyl-neuraminate; CDP-3,6-dideoxy-D-glucose; CDP-3,6-dideoxy-D-mannose; CMP-N-glycoloylneuraminate; UDP-alpha-D-galactofuranose; beta-L-Arabinose 1-phosphate; 1-Phospho-alpha-D-galacturonate; UDP-4-dehydro-6-deoxy-D-glucose; N-Acetyl-D-mannosamine 6-phosphate; CDP-4-dehydro-3,6-dideoxy-D-glucose; N-Acetyl-alpha-D-glucosamine 1-phosphate; UDP-N-acetyl-2-amino-2-deoxy-D-glucuronate; UDP-2-acetamido-4-dehydro-2,6-dideoxyglucose; UDP-2-acetamido-4-amino-2,4,6-trideoxy-alpha-D-glucose; UDP-N-acetyl-3-(1-carboxyvinyl)-D-glucosamine; D-Glucuronate 1-phosphate; D-Glucosaminide; alpha-D-Glucosamine 1-phosphate; UDP-N-acetyl-D-mannosaminouronate; N-Acetylneuraminate 9-phosphate; D-Galactosamine 6-phosphate; UDP-6-sulfoquinovose; UDP-N-acetyl-D-galactosaminuronic acid; GDP-L-gulose; UDP-L-Ara4N; UDP-L-Ara4FN; UDP-L-Ara4O; Undecaprenyl phosphate alpha-L-Ara4FN; Undecaprenyl phosphate alpha-L-Ara4N; alpha-D-Arabinopyranose 1-phosphate; N-Acetylmuramic acid 6-phosphate; GDP-D-arabinopyranose; CDP-4-dehydro-3,6-dideoxy-D-glucose epimer; CDP-ascarylose; UDP-4-keto-rhamnose; N-Acetyl-alpha-D-galactosamine 1-phosphate; UDP-L-arabinofuranose; UDP-2,3-diacetamido-2,3-dideoxy-alpha-D-glucuronate; UDP-2,3-diacetamido-2,3-dideoxy-alpha-D-mannuronate; 1,6-Anhydro-N-acetyl-beta-muramate; UDP-2-acetamido-2,6-dideoxy-beta-L-arabino-hexos-4-ulose; UDP-4-amino-4,6-dideoxy-N-acetyl-beta-L-altrosamine; UDP-2,4-bis(acetamido)-2,4,6-trideoxy-beta-L-altropyranose; 2,4-Bis(acetamido)-2,4,6-trideoxy-beta-L-altropyranose; Pseudaminic acid; CMP-pseudaminic acid; UDP-N,N'-diacetylbacillosamine; UDP-2-acetamido-3-amino-2,3-dideoxy-alpha-D-glucuronate; UDP-2-acetamido-2-deoxy-alpha-D-ribo-hex-3-uluronate; N,N'-Diacetyllegionaminate; CMP-N,N'-diacetyllegionaminate; 2,4-Diacetamido-2,4,6-trideoxy-D-mannopyranose; GDP-4-amino-4,6-dideoxy-alpha-D-mannose; GDP-4-acetamido-4,6-dideoxy-alpha-D-mannose; 3-Deoxy-D-glycero-D-galacto-non-2-ulopyranosonate; N-Acetylmuramic acid alpha-1-phosphate; 3-Deoxy-D-glycero-D-galacto-non-2-ulopyranosonate 9-phosphate; CMP-3-deoxy-D-glycero-D-galacto-non-2-ulopyranosonate; alpha-D-Galactosamine 1-phosphate; UDP-N-acetyl-alpha-D-xylosamine

## Modules complete in this genome
* UDP-Glc biosynthesis, Glc => UDP-Glc (M00549)
* UDP-Gal biosynthesis, Gal => UDP-Gal (M00554)
* UDP-GlcNAc biosynthesis, eukaryotes, Fru-6P => UDP-GlcNAc (M00892)
* UDP-GlcNAc biosynthesis, GlcNAc => UDP-GlcNAc (M01003)
* GDP-Man biosynthesis, Man => GDP-Man (M01015)
* GDP-Man biosynthesis, Fru-6P => GDP-Man (M01000)

## Related pathways
* Glycolysis / Gluconeogenesis; Pentose and glucuronate interconversions; Fructose and mannose metabolism; Galactose metabolism; Ascorbate and aldarate metabolism; Starch and sucrose metabolism; N-Glycan biosynthesis
